Organism: Geotalea uraniireducens Rf4, genome GCF_000016745.1 (Thermodesulfobacteriota); 12 of 12 orthologous groups of one pathway present.

- ArgA, N-acetylglutamate synthase (COG1246; EC 2.3.1.1): GURA_RS08670 (WP_011938609.1, 150 aa)
  L-glutamate + acetyl-CoA = N-acetyl-L-glutamate + CoA + H(+)
- ArgJ, Glutamate N-acetyltransferase (ornithine transacetylase) (COG1364; EC 2.3.1.1;EC 2.3.1.35): GURA_RS09105 (WP_011938690.1, 393 aa)
  L-glutamate + acetyl-CoA = N-acetyl-L-glutamate + CoA + H(+); N(2)-acetyl-L-ornithine + L-glutamate = N-acetyl-L-glutamate + L-ornithine
- ArgB, N-acetylglutamate kinase (COG0548; EC 2.7.2.8): GURA_RS01130 (WP_011937170.1, 292 aa)
  N-acetyl-L-glutamate + ATP = N-acetyl-L-glutamyl 5-phosphate + ADP
- ArgC, N-acetyl-gamma-glutamylphosphate reductase (COG0002; EC 1.2.1.38): GURA_RS05320 (WP_011937981.1, 346 aa)
  N-acetyl-L-glutamate 5-semialdehyde + phosphate + NADP(+) = N-acetyl-L-glutamyl 5-phosphate + NADPH + H(+)
- ArgD, Acetylornithine aminotransferase (COG0160; EC 2.6.1.11): GURA_RS00600 (WP_011937064.1, 438 aa), GURA_RS09920 (WP_011938850.1, 427 aa)
  N(2)-acetyl-L-ornithine + 2-oxoglutarate = N-acetyl-L-glutamate 5-semialdehyde + L-glutamate
- ArgD, Acetylornithine aminotransferase (COG4992; EC 2.6.1.11;EC 2.6.1.17): GURA_RS01135 (WP_011937171.1, 396 aa)
  N(2)-acetyl-L-ornithine + 2-oxoglutarate = N-acetyl-L-glutamate 5-semialdehyde + L-glutamate; N-succinyl-(2S,6S)-2,6-diaminopimelate + 2-oxoglutarate = (S)-2-succinylamino-6-oxoheptanedioate + L-glutamate
- ArgE, Acetylornithine deacetylase (COG0624; EC 3.5.1.16): GURA_RS22060 (WP_011941110.1, 379 aa)
  N(2)-acetyl-L-ornithine + H2O = L-ornithine + acetate
- CarA, Carbamoylphosphate synthase small subunit (COG0505; EC 6.3.5.5): GURA_RS09415 (WP_011938751.1, 373 aa)
  hydrogencarbonate + L-glutamine + 2 ATP + H2O = carbamoyl phosphate + L-glutamate + 2 ADP + phosphate + 2 H(+)
- CarB, Carbamoylphosphate synthase large subunit (COG0458; EC 6.3.5.5): GURA_RS09445 (WP_011938757.1, 1082 aa)
  hydrogencarbonate + L-glutamine + 2 ATP + H2O = carbamoyl phosphate + L-glutamate + 2 ADP + phosphate + 2 H(+)
- ArgF, Ornithine carbamoyltransferase (COG0078; EC 2.1.3.3): GURA_RS01140 (WP_011937172.1, 305 aa)
  carbamoyl phosphate + L-ornithine = L-citrulline + phosphate + H(+)
- ArgG, Argininosuccinate synthase (COG0137; EC 6.3.4.5): GURA_RS01145 (WP_011937173.1, 406 aa)
  L-citrulline + L-aspartate + ATP = 2-(N(omega)-L-arginino)succinate + AMP + diphosphate + H(+)
- ArgH, Argininosuccinate lyase (COG0165; EC 4.3.2.1): GURA_RS01160 (WP_011937176.1, 458 aa)
  2-(N(omega)-L-arginino)succinate = fumarate + L-arginine

Pathway or system: Arginine biosynthesis.
